Organism: Pseudomonas cremoricolorata. Proteins placed by automatic annotation (unreviewed entries).

Sub-pathway: GDP-alpha-D-mannose from alpha-D-mannose 1-phosphate (GTP route)
Step 1 of 1: mannose-1-phosphate guanylyltransferase (EC 2.7.7.13); mannose-6-phosphate isomerase (EC 5.3.1.8). Genes: cpsB (LK03_21320, A0A089WYE7)
  alpha-D-mannose 1-phosphate + GTP + H(+) = GDP-alpha-D-mannose + diphosphate [RHEA:15229]
  D-mannose 6-phosphate = D-fructose 6-phosphate [RHEA:12356]

Pathway: GDP-alpha-D-mannose biosynthesis (nucleotide-sugar biosynthesis) in Pseudomonas cremoricolorata.
